A KEGG organism pathway
Organism: Candidatus Bipolaricaulis anaerobius (Prokaryotes > Bacteria > Bacteria incertae sedis > Bipolaricaulis)
Derived from the reference map by orthology, which does not show that the pathway is active here.

## Reactions
  5-Aminopentanoate <=> 5-Oxopentanoate. 5-Aminopentanoate + 2-Oxoglutarate <=> 5-Oxopentanoate + L-Glutamate (R02274, EC 2.6.1.48). Catalysed by 4-aminobutyrate aminotransferase / (S)-3-amino-2-methylpropionate transaminase / 5-aminovalerate transaminase: gabT (BARAN1_0858).
  Acetoacetyl-CoA => Acetyl-CoA. 2 Acetyl-CoA <=> CoA + Acetoacetyl-CoA (R00238, EC 2.3.1.9). Catalysed by acetyl-CoA C-acetyltransferase: acaB (BARAN1_1074).
  Enzyme N6-(dihydrolipoyl)lysine => Enzyme N6-(lipoyl)lysine. Enzyme N6-(dihydrolipoyl)lysine + NAD+ <=> Enzyme N6-(lipoyl)lysine + NADH + H+ (R07618, EC 1.8.1.4). Catalysed by dihydrolipoyl dehydrogenase: lpd (BARAN1_0087).

Name of this pathway: Lysine degradation - Candidatus Bipolaricaulis anaerobius
KEGG pathway bana00310
Class: Metabolism > Amino acid metabolism
